Biosynthesis of various other secondary metabolites - Azorhizobium caulinodans
KEGG pathway azc00997
Organism: Azorhizobium caulinodans (Prokaryotes > Bacteria > Alphaproteobacteria > Azorhizobium)
The steps and any description are KEGG's general ones. This genome's genes are matched to them by orthology.
Class: Metabolism > Biosynthesis of other secondary metabolites

## Reactions
- L-Lysine => N6-Hydroxy-L-lysine. L-Lysine + Oxygen + NADPH + H+ <=> N6-Hydroxy-L-lysine + NADP+ + H2O (R00448, EC 1.14.13.59). Catalysed by lysine N6-hydroxylase: AZC_3247.
- N6-Hydroxy-L-lysine => N6-Acetyl-N6-hydroxy-L-lysine. Acetyl-CoA + N6-Hydroxy-L-lysine <=> CoA + N6-Acetyl-N6-hydroxy-L-lysine (R03168, EC 2.3.1.102). Catalysed by acetyl CoA:N6-hydroxylysine acetyl transferase: AZC_3245.
